Glyoxylate cycle in Cytobacillus depressus

Class: Carbohydrate metabolism. Proteins placed by automatic annotation (unreviewed entries).

Sub-pathway: (S)-malate from isocitrate
Step 2 of 2: malate synthase (EC 2.3.3.9). Genes: glcB (F7731_00450, A0A6L3VA93)
  glyoxylate + acetyl-CoA + H2O = (S)-malate + CoA + H(+) [RHEA:18181]
